Organism: Oryza sativa Kitaake
Source: MapMan bin assignment (PLAZA 5.0)

Genes assigned to this bin (5):
OsKitaake11g130900 OsKitaake08g222900 OsKitaake08g162400 OsKitaake01g085500 OsKitaake11g158700

MapMan bin: Solute transport > carrier-mediated transport > manganese/calcium cation transporter (BICAT)
Identifier: 24.2.20
Parent bin: Solute transport > carrier-mediated transport
